# Biosynthesis of unsaturated fatty acids - Parazoarcus communis
KEGG pathway acom01040
Organism: Parazoarcus communis (Prokaryotes > Bacteria > Betaproteobacteria > Parazoarcus)
Projected from a reference pathway through KEGG orthologs, so not all of it need apply to this organism.
Class: Metabolism > Lipid metabolism

Reactions:
- Palmitoyl-CoA => Hexadecanoic acid. Palmitoyl-CoA + H2O <=> CoA + Hexadecanoic acid (R01274, EC 3.1.2.2, 3.1.2.-). Catalysed by acyl-CoA thioesterase I: CEW83_04335, CEW83_15530; acyl-CoA thioesterase: CEW83_12635.
- Stearoyl-CoA => Oleoyl-CoA. Stearoyl-CoA + 2 Ferrocytochrome b5 + Oxygen + 2 H+ <=> Oleoyl-CoA + 2 Ferricytochrome b5 + 2 H2O (R02222, EC 1.14.19.1). Catalysed by stearoyl-CoA desaturase (Delta-9 desaturase): CEW83_08880.
- Palmitoyl-CoA => Palmitoleoyl-CoA. Palmitoyl-CoA + 2 Ferrocytochrome b5 + Oxygen + 2 H+ <=> Palmitoleoyl-CoA + 2 Ferricytochrome b5 + 2 H2O (R12173, EC 1.14.19.1). Catalysed by stearoyl-CoA desaturase (Delta-9 desaturase): CEW83_08880.

Compounds on the reference map, across all species:
Palmitoyl-CoA; Arachidonate; Hexadecanoic acid; Stearoyl-CoA; Oleoyl-CoA; (9Z)-Octadecenoic acid; Oleoyl-[acyl-carrier protein]; Octadecanoic acid; Linoleate; Eicosanoyl-CoA; Linoleoyl-CoA; Arachidonyl-CoA; gamma-Linolenoyl-CoA; Dihomo-gamma-linolenate; 8,11,14-Eicosatrienoyl-CoA; Octadecanoyl-[acyl-carrier protein]; Hexadecanoyl-[acp]; Icosanoic acid; (6Z,9Z,12Z)-Octadecatrienoic acid; (9Z,12Z,15Z)-Octadecatrienoic acid; (5Z,8Z,11Z,14Z,17Z)-Icosapentaenoic acid; (4Z,7Z,10Z,13Z,16Z,19Z)-Docosahexaenoic acid; Docosanoic acid; Erucic acid; Tetracosanoic acid; (15Z)-Tetracosenoic acid; Linoleoyl-[acyl-carrier protein]; alpha-Linolenoyl-ACP; (9Z,12Z,15Z)-Octadecatrienoyl-CoA; (6Z,9Z,12Z,15Z)-Octadecatetraenoyl-CoA; (8Z,11Z,14Z,17Z)-Icosatetraenoyl-CoA; (5Z,8Z,11Z,14Z,17Z)-Icosapentaenoyl-CoA; (7Z,10Z,13Z,16Z,19Z)-Docosapentaenoyl-CoA; (9Z,12Z,15Z,18Z,21Z)-Tetracosapentaenoyl-CoA; (6Z,9Z,12Z,15Z,18Z,21Z)-Tetracosahexaenoyl-CoA; (4Z,7Z,10Z,13Z,16Z,19Z)-Docosahexaenoyl-CoA; (7Z,10Z,13Z,16Z)-Docosatetraenoyl-CoA; (9Z,12Z,15Z,18Z)-Tetracosatetraenoyl-CoA; (6Z,9Z,12Z,15Z,18Z)-Tetracosapentaenoyl-CoA; (4Z,7Z,10Z,13Z,16Z)-Docosapentaenoyl-CoA; (11Z,14Z,17Z)-Icosatrienoyl-CoA; (11Z,14Z)-Icosadienoyl-CoA; (7Z,10Z,13Z,16Z,19Z)-Docosapentaenoic acid; Icosatrienoic acid; Icosadienoic acid; Icosenoic acid; Adrenic acid; Docosanoyl-CoA; Tetracosanoyl-CoA; Icosenoyl-CoA; Docosenoyl-CoA; Tetracosenoyl-CoA; (13Z,16Z)-Docosadienoic acid; (13Z,16Z)-Docosadienoyl-CoA; Ximenoyl-CoA; Palmitoleoyl-CoA; Cerotoyl-CoA; Montanoyl-CoA; (6Z,9Z)-Octadecadienoyl-CoA; (8Z,11Z)-Icosadienoyl-CoA; (5Z,8Z,11Z)-Icosatrienoyl-CoA; (7Z,10Z,13Z)-Docosatrienoyl-CoA; Sapienoyl-CoA; cis-Vaccenoyl-CoA; Paullinoyl-CoA; (11Z,14Z,17Z,20Z,23Z)-Hexacosapentaenoyl-CoA; (13Z,16Z,19Z,22Z,25Z)-Octacosapentaenoyl-CoA; (8Z,11Z,14Z,17Z,20Z,23Z)-Hexacosahexaenoyl-CoA; (10Z,13Z,16Z,19Z,22Z,25Z)-Octacosahexaenoyl-CoA; (11Z,14Z,17Z,20Z)-Hexacosatetraenoyl-CoA; (13Z,16Z,19Z,22Z)-Octacosatetraenoyl-CoA; (8Z,11Z,14Z,17Z,20Z)-Hexacosapentaenoyl-CoA; (10Z,13Z,16Z,19Z,22Z)-Octacosapentaenoyl-CoA; (6Z,9Z)-Hexadecadienoyl-CoA
